Citric Acid Cycle in Legionella quinlivanii CDC 1442 AUS E
Subsystem of EMBL GEMs Legionella quinlivanii CDC 1442 AUS E, a genome-scale metabolic model of Legionella quinlivanii CDC 1442 AUS E. It holds 11 reactions and 14 genes.
The model file names no subsystems; reactions are grouped by the subsystem or pathway that their identifiers have in BiGG, VMH, KEGG or MetaCyc, so a group may be only a fragment of its pathway.

1. Oxoglutarate dehydrogenase (dihydrolipoamide S-succinyltransferase), EC 2.3.1.61
   CoA + S Succinyldihydrolipoamide => Succinyl-CoA + Dihydrolipoamide  (cytosol)
   Genes: WP_058507098.1

2. Succinyl-CoA synthetase (ADP-forming), EC 6.2.1.5
   ATP + CoA + Succinate <=> ADP + Phosphate + Succinyl-CoA  (cytosol)
   Genes: WP_058507099.1 and WP_058507100.1

3. Fumarase, EC 4.2.1.2
   Fumarate + H2O <=> L-Malate  (cytosol)
   Genes: WP_058506954.1

4. Malate dehydrogenase, EC 1.1.1.37
   L-Malate + NAD+ <=> H+ + NADH + Oxaloacetate  (cytosol)
   Genes: WP_083499261.1

5. Citrate synthase, EC 2.3.3.3
   Acetyl-CoA + H2O + Oxaloacetate => Citrate + CoA + H+  (cytosol)
   Genes: WP_058507493.1

6. Aconitase, EC 4.2.1.3
   Citrate <=> Isocitrate  (cytosol)
   Genes: WP_058507488.1

7. Aconitase (half-reaction B, Isocitrate hydro-lyase), EC 4.2.1.3
   Cis-Aconitate + H2O <=> Isocitrate  (cytosol)
   Genes: WP_058507488.1

8. Isocitrate dehydrogenase (NADP), EC 1.1.1.42
   Isocitrate + NADP+ <=> 2-Oxoglutarate + CO2 + NADPH  (cytosol)
   Genes: WP_058507354.1

9. 2-Oxogluterate dehydrogenase, EC 2.3.1.61
   2-Oxoglutarate + CoA + NAD+ => CO2 + NADH + Succinyl-CoA  (cytosol)
   Genes: WP_058507097.1 and WP_058507098.1 and WP_058508151.1

10. Aconitase (half-reaction A, Citrate hydro-lyase), EC 4.2.1.3
   Citrate <=> Cis-Aconitate + H2O  (cytosol)
   Genes: WP_058507488.1

11. Succinate dehydrogenase, EC 1.3.5.1
   FADH2 + Fumarate => FAD + Succinate  (cytosol)
   Genes: WP_058507093.1 and WP_058507094.1 and WP_058507095.1 and WP_058507096.1